Acyl chain remodelling of PS

Organism: Danio rerio
Source: Reactome R-DRE-1482801; GO: phosphatidylserine acyl-chain remodeling (GO:0036150)

Inferred computationally, by protein orthology, from the curated human pathway; names of forms and residue numbers follow that pathway's proteins.

References, PMID: 12359733, 18458083, 18287005, 20705608

Parent pathway: Glycerophospholipid biosynthesis

Steps, following the curated links (steps without a link are placed after those that make their inputs), forming a cycle whose starting point here is arbitrary:

(1) 1-acyl LPS is acylated to PS by LPSAT
Inputs: acyl-CoA [cytosol] + 1-acyl LPS [endoplasmic reticulum membrane]
Outputs: PS [endoplasmic reticulum membrane] + CoA-SH [cytosol]
Catalyst: LPSAT [endoplasmic reticulum membrane], 1-acylglycerol-3-phosphate O-acyltransferase activity (EC 2.3.1.51)
Where:
  1-acyl LPS = 1-acyl-sn-glycero-3-phosphoserine
  PS = 3-sn-phosphatidyl-L-serine
  CoA-SH = coenzyme A(4-)
  LPSAT = any of LPCAT4, MBOAT1
References, PMID: 18287005, 18458083, 18772128
Followed by: step 4, step 2

(2) PS is hydrolyzed to 2-acyl LPS by PLA2[10]
Inputs: PS [endoplasmic reticulum membrane] + H2O [cytosol]
Outputs: LCFA(-) [endoplasmic reticulum membrane] + 2-acyl LPS [endoplasmic reticulum membrane]
Catalyst: PLA2G4A:Ca2+ [cytosol], A2-type glycerophospholipase activity (EC 3.1.1.4)
Where:
  LCFA(-) = long-chain fatty acid anion
  2-acyl LPS = 2-acyl-sn-glycero-3-phosphoserine
  PLA2G4A:Ca2+ = complex of 2 Ca2+, PLA2G4A (pla2g4aa)
References, PMID: 20705608
Follows, from another pathway: PC is converted to PS by PTDSS1 (in Synthesis of PS); PE is converted to PS by PTDSS2 (in Synthesis of PS)
Followed by: step 3

(3) 2-acyl LPS is acylated to PS by LPSAT
Inputs: acyl-CoA [cytosol] + 2-acyl LPS [endoplasmic reticulum membrane]
Outputs: PS [endoplasmic reticulum membrane] + CoA-SH [cytosol]
Catalyst: LPSAT [endoplasmic reticulum membrane], 2-acylglycerol-3-phosphate O-acyltransferase activity (EC 2.3.1.52)
References, PMID: 18287005, 18458083, 18772128
Followed by: step 4, step 2

(4) PS is hydrolyzed to 1-acyl LPS by PLA2[9]
Inputs: PS [endoplasmic reticulum membrane] + H2O [cytosol]
Outputs: LCFA(-) [endoplasmic reticulum membrane] + 1-acyl LPS [endoplasmic reticulum membrane]
Catalyst: PLA2(9) [cytosol], A2-type glycerophospholipase activity (EC 3.1.1.4)
Where:
  PLA2(9) = any of PLA2G4A:Ca2+, rarres3l(1-162)
References, PMID: 18614531, 20705608
Follows, from another pathway: PC is converted to PS by PTDSS1 (in Synthesis of PS); PE is converted to PS by PTDSS2 (in Synthesis of PS)
Followed by: step 1

(5) OSBPL5,8,10 exchange PS with PI4P from ER membrane to plasma membrane
Inputs: PS [endoplasmic reticulum membrane] + PI4P [plasma membrane]
Outputs: PI4P [endoplasmic reticulum membrane] + PS [plasma membrane]
Catalyst: OSBPL5,8,10 [cytosol], phospholipid transfer activity (active unit: OSBPL5,8,10)
Where:
  PI4P = 1-phosphatidyl-1D-myo-inositol 4-phosphate
  OSBPL5,8,10 = any of osbpl10b homologue E7FE64, OSBPL5
References, PMID: 23934110, 22906437, 26206935, 21220512, 19554302
Leads on, in another pathway, to: PI4P is dephosphorylated to PI by SACM1L at the ER membrane (in Synthesis of PIPs at the ER membrane)

(6) PLA1A hydrolyses PS to 2-acyl LPS
Inputs: H2O [extracellular region] + PS [plasma membrane]
Outputs: 2-acyl LPS [plasma membrane] + LCFA(-) [plasma membrane]
Catalyst: PLA1A [extracellular region], glycerophospholipid phospholipase A1 activity (EC 3.1.1.32)
References, PMID: 17101204, 10196188

(7) PS is hydrolyzed to 1-acyl LPS by PLA2[15]
Inputs: H2O [extracellular region] + PS [plasma membrane]
Outputs: 1-acyl LPS [plasma membrane] + LCFA(-) [plasma membrane]
Catalyst: PLA2(15) [extracellular region], A2-type glycerophospholipase activity (EC 3.1.1.4)
Where:
  PLA2(15) = any of PLA2G1B:Ca2+, PLA2G10:Ca2+, PLA2G12A:Ca2+
  PLA2G1B:Ca2+ = complex of pla2g1b, Ca2+
  PLA2G10:Ca2+ = complex of pla2g10, Ca2+
  PLA2G12A:Ca2+ = complex of pla2g12a, Ca2+
References, PMID: 12359733, 10455175, 11031251, 7060561, 12161451, 9188469, 8300559, 10681567, 11112443, 2925608, 12522102, 11830583

Genes (10): E7FE64, lpcat4, mboat1, osbpl5, pla1a, pla2g10, pla2g12a, pla2g1b, pla2g4aa, rarres3l